A KEGG organism pathway
Organism: Rahnella bonaserana (Prokaryotes > Bacteria > Enterobacteria > Rahnella)
The steps and any description are KEGG's general ones. This genome's genes are matched to them by orthology.

## Reaction sequence 1
1. UDP => dUDP. dUDP + Thioredoxin disulfide + H2O <=> Thioredoxin + UDP (R02018, EC 1.17.4.1). Catalysed by ribonucleoside-diphosphate reductase alpha chain: nrdE (QNM34_03845), nrdA (QNM34_06590); ribonucleoside-diphosphate reductase beta chain: nrdF (QNM34_03840), nrdB (QNM34_06585).
2. dUDP <=> dUTP. ATP + dUDP <=> ADP + dUTP (R02331, EC 2.7.4.6). Catalysed by nucleoside-diphosphate kinase: ndk (QNM34_05305).
3. dUTP => dUMP. dUTP + H2O <=> dUMP + Diphosphate (R02100, EC 3.6.1.23). Catalysed by dUTP diphosphatase: dut (QNM34_22165).
4. dUMP => dTMP. dUMP + 5,10-Methylenetetrahydrofolate <=> Dihydrofolate + dTMP (R02101, EC 2.1.1.45). Catalysed by thymidylate synthase: thyA (QNM34_04255).
5. dTMP => dTDP. ATP + dTMP <=> ADP + dTDP (R02094, EC 2.7.4.9). Catalysed by dTMP kinase: tmk (QNM34_15140).
6. dTDP <=> dTTP. ATP + dTDP <=> ADP + dTTP (R02093, EC 2.7.4.6). Catalysed by nucleoside-diphosphate kinase: ndk.

## Reaction sequence 2
1. UMP <=> UDP. ATP + UMP <=> ADP + UDP (R00158, EC 2.7.4.22). Catalysed by uridylate kinase: pyrH (QNM34_04420).
2. UDP <=> UTP. ATP + UDP <=> ADP + UTP (R00156, EC 2.7.4.6). Catalysed by nucleoside-diphosphate kinase: ndk.
3. UTP => CTP. ATP + UTP + Ammonia <=> ADP + Orthophosphate + CTP (R00571, EC 6.3.4.2). Catalysed by CTP synthase: pyrG (QNM34_02975). Alternatively: ATP + UTP + L-Glutamine + H2O <=> ADP + Orthophosphate + CTP + L-Glutamate (R00573, EC 6.3.4.2). Catalysed by CTP synthase: pyrG.
4. CTP <=> CDP. ATP + CDP <=> ADP + CTP (R00570, EC 2.7.4.6). Catalysed by nucleoside-diphosphate kinase: ndk.

## Reaction sequence 3
1. Uracil => (Z)-3-Ureidoacrylate peracid. Uracil + Reduced FMN + Oxygen <=> (Z)-3-Ureidoacrylate peracid + FMN (R09936, EC 1.14.99.46). Catalysed by pyrimidine oxygenase: rutA (QNM34_15500); flavin reductase: rutF (QNM34_15525).
2. (Z)-3-Ureidoacrylate peracid => (Z)-3-Peroxyaminoacrylate. (Z)-3-Ureidoacrylate peracid + H2O <=> (Z)-3-Peroxyaminoacrylate + Carbamate (R09947, EC 3.5.1.110). Catalysed by ureidoacrylate peracid hydrolase: rutB (QNM34_15505).
3. (Z)-3-Peroxyaminoacrylate <=> Aminoacrylate (R09982). Catalysed by aminoacrylate peracid reductase: rutC (QNM34_15510).
4. Aminoacrylate => 3-Oxopropanoate. Aminoacrylate + H2O <=> 3-Oxopropanoate + Ammonia (R09983, EC 3.5.1.-). Catalysed by aminoacrylate hydrolase: rutD (QNM34_15515).
5. 3-Oxopropanoate => 3-Hydroxypropanoate. 3-Hydroxypropanoate + NADP+ <=> 3-Oxopropanoate + NADPH + H+ (R09289, EC 1.1.1.-). Catalysed by 3-hydroxypropanoate dehydrogenase: QNM34_15520; 3-hydroxy acid dehydrogenase / malonic semialdehyde reductase: ydfG (QNM34_11515).

## Reaction sequence 4
1. ADP => dADP. dADP + Thioredoxin disulfide + H2O <=> Thioredoxin + ADP (R02017, EC 1.17.4.1). Catalysed by ribonucleoside-diphosphate reductase alpha chain: nrdE, nrdA; ribonucleoside-diphosphate reductase beta chain: nrdF, nrdB.
2. dADP => dATP. ATP + dADP <=> ADP + dATP (R01137, EC 2.7.4.6). Catalysed by nucleoside-diphosphate kinase: ndk.
3. New starting compound: GDP => dGDP. dGDP + Thioredoxin disulfide + H2O <=> GDP + Thioredoxin (R02019, EC 1.17.4.1). Catalysed by ribonucleoside-diphosphate reductase alpha chain: nrdE, nrdA; ribonucleoside-diphosphate reductase beta chain: nrdF, nrdB.
4. dGDP => dGTP. ATP + dGDP <=> ADP + dGTP (R01857, EC 2.7.4.6). Catalysed by nucleoside-diphosphate kinase: ndk.
5. New starting compound: CDP => dCDP. dCDP + Thioredoxin disulfide + H2O <=> Thioredoxin + CDP (R02024, EC 1.17.4.1). Catalysed by ribonucleoside-diphosphate reductase alpha chain: nrdE, nrdA; ribonucleoside-diphosphate reductase beta chain: nrdF, nrdB.
6. dCDP <=> dCTP. ATP + dCDP <=> ADP + dCTP (R02326, EC 2.7.4.6). Catalysed by nucleoside-diphosphate kinase: ndk.
7. New starting compound: UDP => dUDP. Reaction R02018 (nrdE, nrdA, nrdF, nrdB), as in step 1 of reaction sequence 1.
8. dUDP <=> dUTP. Reaction R02331 (ndk), as in step 2 of reaction sequence 1.

## Reaction sequence 5 (genes listed for only part of it)
1. L-Glutamine => Carbamoyl phosphate. 2 ATP + L-Glutamine + HCO3- + H2O <=> 2 ADP + Orthophosphate + L-Glutamate + Carbamoyl phosphate (R00575, EC 6.3.5.5). Catalysed by carbamoyl-phosphate synthase large subunit: carB (QNM34_19185); carbamoyl-phosphate synthase small subunit: carA (QNM34_19190).
2. Carbamoyl phosphate => N-Carbamoyl-L-aspartate. Carbamoyl phosphate + L-Aspartate <=> Orthophosphate + N-Carbamoyl-L-aspartate (R01397, EC 2.1.3.2). Catalysed by aspartate carbamoyltransferase catalytic subunit: pyrB (QNM34_19885); aspartate carbamoyltransferase regulatory subunit: pyrI (QNM34_19890).
3. N-Carbamoyl-L-aspartate <=> (S)-Dihydroorotate. (S)-Dihydroorotate + H2O <=> N-Carbamoyl-L-aspartate (R01993, EC 3.5.2.3). Catalysed by dihydroorotase: pyrC (QNM34_15215), QNM34_20280.
4. (S)-Dihydroorotate <=> Orotate. (S)-Dihydroorotate + Quinone <=> Orotate + Hydroquinone (R01868, EC 1.3.5.2). Catalysed by dihydroorotate dehydrogenase: pyrD (QNM34_07680).
5. Orotate + 5-Phospho-alpha-D-ribose 1-diphosphate <=> Orotidine 5'-phosphate. Orotidine 5'-phosphate + Diphosphate <=> Orotate + 5-Phospho-alpha-D-ribose 1-diphosphate (R01870, EC 2.4.2.10). Catalysed by orotate phosphoribosyltransferase: pyrE (QNM34_22185).
6. Orotidine 5'-phosphate => UMP. Reaction R00965. No gene is listed for this step.

## Further reactions
- Uracil => UMP. UMP + Diphosphate <=> Uracil + 5-Phospho-alpha-D-ribose 1-diphosphate (R00966, EC 2.4.2.9). Catalysed by uracil phosphoribosyltransferase: upp (QNM34_16875).
- UMP => Uridine. UMP + H2O <=> Uridine + Orthophosphate (R00963, EC 3.1.3.5). Catalysed by 5'-nucleotidase: QNM34_16410; 5'/3'-nucleotidase: surE (QNM34_03080).
- Uridine => UMP. ATP + Uridine <=> ADP + UMP (R00964, EC 2.7.1.48). Catalysed by uridine kinase: udk (QNM34_12895).
- UMP => Uracil. UMP + H2O <=> Uracil + D-Ribose 5-phosphate (R12955, EC 3.2.2.10). Catalysed by pyrimidine/purine-5'-nucleotide nucleosidase: ppnN (QNM34_04355).
- Uridine => UMP. UTP + Uridine <=> UDP + UMP (R00967). Catalysed by uridine kinase: udk.
- Uridine => UMP. GTP + Uridine <=> GDP + UMP (R00968, EC 2.7.1.48). Catalysed by uridine kinase: udk.
- Uridine => UMP. ITP + Uridine <=> IDP + UMP (R00970). Catalysed by uridine kinase: udk.
- Uridine => Uracil. Uridine + H2O <=> Uracil + D-Ribose (R01080, EC 3.2.2.3). Catalysed by inosine/uridine nucleosidase: QNM34_05540.
- Uridine <=> Uracil. Uridine + Orthophosphate <=> Uracil + alpha-D-Ribose 1-phosphate (R01876, EC 2.4.2.2, 2.4.2.3). Catalysed by uridine phosphorylase: udp (QNM34_21180); purine/pyrimidine-nucleoside phosphorylase: ppnP (QNM34_17500).
- Uridine => UMP. dGTP + Uridine <=> dGDP + UMP (R01880). Catalysed by uridine kinase: udk.
- Uridine => UMP. dTTP + Uridine <=> dTDP + UMP (R02097). Catalysed by uridine kinase: udk.
- Uridine => UMP. dCTP + Uridine <=> dCDP + UMP (R02327). Catalysed by uridine kinase: udk.
- Uridine => UMP. dUTP + Uridine <=> dUDP + UMP (R02332). Catalysed by uridine kinase: udk.
- dUMP => dUDP. ATP + dUMP <=> ADP + dUDP (R02098, EC 2.7.4.9). Catalysed by dTMP kinase: tmk.
- dUMP => Deoxyuridine. dUMP + H2O <=> Deoxyuridine + Orthophosphate (R02102, EC 3.1.3.5, 3.1.3.89). Catalysed by 5'-nucleotidase: QNM34_16410; 5'/3'-nucleotidase: surE; 5'-deoxynucleotidase: yfbR (QNM34_06445).
- Deoxyuridine <=> Uracil. Deoxyuridine + Orthophosphate <=> Uracil + 2-Deoxy-D-ribose 1-phosphate (R02484, EC 2.4.2.3, 2.4.2.4). Catalysed by uridine phosphorylase: udp; thymidine phosphorylase: deoA (QNM34_19455).
- dTMP => Thymidine. dTMP + H2O <=> Thymidine + Orthophosphate (R01569, EC 3.1.3.5, 3.1.3.89). Catalysed by 5'-nucleotidase: QNM34_16410; 5'/3'-nucleotidase: surE; 5'-deoxynucleotidase: yfbR.
- dTMP => Thymine. dTMP + H2O <=> Thymine + 2-Deoxy-D-ribose 1-phosphate (R12956, EC 3.2.2.10). Catalysed by pyrimidine/purine-5'-nucleotide nucleosidase: ppnN.
- Thymidine <=> Thymine + 2-Deoxy-D-ribose 1-phosphate. Thymidine + Orthophosphate <=> Thymine + 2-Deoxy-D-ribose 1-phosphate (R01570, EC 2.4.2.2, 2.4.2.4). Catalysed by thymidine phosphorylase: deoA; purine/pyrimidine-nucleoside phosphorylase: ppnP.
- dTTP => dTMP. dTTP + H2O <=> dTMP + Diphosphate (R11323, EC 3.6.1.9, 3.6.1.-). Catalysed by nucleoside triphosphate diphosphatase: mazG (QNM34_02970); nucleoside triphosphate pyrophosphatase: QNM34_20385.
- Ureidoacrylate => Aminoacrylate + Carbamate. Ureidoacrylate + H2O <=> Aminoacrylate + Carbamate (R09980, EC 3.5.1.110). Catalysed by ureidoacrylate peracid hydrolase: rutB.
- UTP => UMP. UTP + H2O <=> UMP + Diphosphate (R00662, EC 3.6.1.9, 3.6.1.-). Catalysed by nucleoside triphosphate diphosphatase: mazG; nucleoside triphosphate pyrophosphatase: QNM34_20385; UTP pyrophosphatase: QNM34_02550.
- UTP => dUTP. UTP + Formate <=> dUTP + CO2 + H2O (R11635, EC 1.1.98.6). Catalysed by ribonucleoside-triphosphate reductase (formate): nrdD (QNM34_02505).
- CTP => CMP. CTP + H2O <=> CMP + Diphosphate (R00515, EC 3.6.1.9, 3.6.1.-). Catalysed by nucleoside triphosphate diphosphatase: mazG; nucleoside triphosphate pyrophosphatase: QNM34_20385.
- CMP => Cytosine. CMP + H2O <=> Cytosine + D-Ribose 5-phosphate (R00510, EC 3.2.2.10). Catalysed by pyrimidine/purine-5'-nucleotide nucleosidase: ppnN.
- Cytosine => Uracil. Cytosine + H2O <=> Uracil + Ammonia (R00974, EC 3.5.4.1). Catalysed by cytosine/creatinine deaminase: QNM34_01290, QNM34_12395.
- Cytosine <=> Cytidine. Cytidine + Orthophosphate <=> Cytosine + alpha-D-Ribose 1-phosphate (R02296, EC 2.4.2.2). Catalysed by purine/pyrimidine-nucleoside phosphorylase: ppnP.
- Cytidine => CMP. ATP + Cytidine <=> ADP + CMP (R00513, EC 2.7.1.48). Catalysed by uridine kinase: udk.
- CMP => Cytidine. CMP + H2O <=> Cytidine + Orthophosphate (R00511, EC 3.1.3.5). Catalysed by 5'-nucleotidase: QNM34_16410; 5'/3'-nucleotidase: surE.
- Cytidine => CMP. UTP + Cytidine <=> UDP + CMP (R00516). Catalysed by uridine kinase: udk.
- CMP <=> CDP. ATP + CMP <=> ADP + CDP (R00512, EC 2.7.4.25). Catalysed by CMP/dCMP kinase: cmk (QNM34_07525).
- dCMP => Deoxycytidine. dCMP + H2O <=> Deoxycytidine + Orthophosphate (R01664, EC 3.1.3.5, 3.1.3.89). Catalysed by 5'-nucleotidase: QNM34_16410; 5'/3'-nucleotidase: surE; 5'-deoxynucleotidase: yfbR.
- dCMP <=> dCDP. ATP + dCMP <=> ADP + dCDP (R01665, EC 2.7.4.25). Catalysed by CMP/dCMP kinase: cmk.
- 2'-Deoxy-5-hydroxymethylcytidine-5'-diphosphate => 2'-Deoxy-5-hydroxymethylcytidine-5'-triphosphate. 2'-Deoxy-5-hydroxymethylcytidine-5'-diphosphate + ATP <=> 2'-Deoxy-5-hydroxymethylcytidine-5'-triphosphate + ADP (R00139, EC 2.7.4.6). Catalysed by nucleoside-diphosphate kinase: ndk.
- Deoxycytidine => Deoxyuridine. Deoxycytidine + H2O <=> Deoxyuridine + Ammonia (R02485, EC 3.5.4.5). Catalysed by cytidine deaminase: cdd (QNM34_07300).
- dCTP => dUTP. dCTP + H2O <=> dUTP + Ammonia (R02325, EC 3.5.4.13). Catalysed by dCTP deaminase: dcd (QNM34_12890).
- Cytidine => CMP. GTP + Cytidine <=> GDP + CMP (R00517, EC 2.7.1.48). Catalysed by uridine kinase: udk.
- Cytidine => CMP. dATP + Cytidine <=> dADP + CMP (R01548). Catalysed by uridine kinase: udk.
- Cytidine => Uridine. Cytidine + H2O <=> Uridine + Ammonia (R01878, EC 3.5.4.5). Catalysed by cytidine deaminase: cdd.
- Cytidine => CMP. dGTP + Cytidine <=> dGDP + CMP (R02091). Catalysed by uridine kinase: udk.
- Cytidine => CMP. dCTP + Cytidine <=> dCDP + CMP (R02371). Catalysed by uridine kinase: udk.
- Cytidine => CMP. dUTP + Cytidine <=> dUDP + CMP (R02372). Catalysed by uridine kinase: udk.
- CTP => dCTP. CTP + Formate <=> dCTP + CO2 + H2O (R11636, EC 1.1.98.6). Catalysed by ribonucleoside-triphosphate reductase (formate): nrdD.
- 5-Methylcytosine => Thymine. 5-Methylcytosine + H2O <=> Thymine + Ammonia (R01411, EC 3.5.4.1). Catalysed by cytosine/creatinine deaminase: QNM34_01290, QNM34_12395.
- 2',3'-Cyclic UMP => 3'-UMP. 2',3'-Cyclic UMP + H2O <=> 3'-UMP (R03538, EC 3.1.4.16). Catalysed by 2',3'-cyclic-nucleotide 2'-phosphodiesterase / 3'-nucleotidase: QNM34_02115.
- 3'-UMP => Uridine. 3'-UMP + H2O <=> Uridine + Orthophosphate (R01877, EC 3.1.3.6). Catalysed by 2',3'-cyclic-nucleotide 2'-phosphodiesterase / 3'-nucleotidase: QNM34_02115; 5'/3'-nucleotidase: surE.
- 2',3'-Cyclic CMP => 3'-CMP. 2',3'-Cyclic CMP + H2O <=> 3'-CMP (R03929, EC 3.1.4.16). Catalysed by 2',3'-cyclic-nucleotide 2'-phosphodiesterase / 3'-nucleotidase: QNM34_02115.
- 3'-CMP => Cytidine. 3'-CMP + H2O <=> Cytidine + Orthophosphate (R02370, EC 3.1.3.6). Catalysed by 2',3'-cyclic-nucleotide 2'-phosphodiesterase / 3'-nucleotidase: QNM34_02115; 5'/3'-nucleotidase: surE.

## Compounds on the reference map, across all species
UDP; DNA; RNA; CMP; CTP; L-Glutamine; UTP; Urea; beta-Alanine; UMP; Uracil; CDP; 5-Phospho-alpha-D-ribose 1-diphosphate; Carbamoyl phosphate; Thymine; Thymidine; 3-Oxopropanoate; dCMP; Orotate; Uridine; (S)-Dihydroorotate; dTDP; dTMP; dUMP; Cytosine; Malonate; 5,6-Dihydrouracil; N-Carbamoyl-L-aspartate; dCTP; dTTP; dUTP; Cytidine; Deoxyuridine; 2-Deoxy-D-ribose 1-phosphate; dCDP; Barbiturate; Deoxycytidine; 3',5'-Cyclic CMP; 3-Hydroxypropanoate; Orotidine 5'-phosphate; Pseudouridine 5'-phosphate; (R)-3-Amino-2-methylpropanoate; dUDP; 3'-UMP; Carbamate; Pseudouridine; Methylmalonate; 2',3'-Cyclic CMP; 2',3'-Cyclic UMP; 5-Methylcytosine; 3-Ureidopropionate; 5-Hydroxymethyldeoxycytidylate; 5-Methylbarbiturate; 3'-CMP; P1,P4-Bis(5'-uridyl) tetraphosphate; 2'-Deoxy-5-hydroxymethylcytidine-5'-diphosphate; 2'-Deoxy-5-hydroxymethylcytidine-5'-triphosphate; 3-Oxo-3-ureidopropanoate; (Z)-3-Ureidoacrylate peracid; (Z)-3-Peroxyaminoacrylate; Aminoacrylate; Ureidoacrylate; 3-Oxo-3-ureidoisobutyrate; (R)-5,6-Dihydrothymine; (R)-3-Ureidoisobutyrate; 3',5'-Cyclic UMP

The pathway described above: Pyrimidine metabolism - Rahnella bonaserana
KEGG pathway rbon00240
Class: Metabolism > Nucleotide metabolism

## Modules complete in this genome
- Pyrimidine ribonucleotide biosynthesis, UMP => UDP/UTP,CDP/CTP (M00052)
- Deoxyribonucleotide biosynthesis, ADP/GDP/CDP/UDP => dATP/dGTP/dCTP/dUTP (M00053)
- Pyrimidine deoxyribonucleotide biosynthesis, UDP => dTTP (M00938)
- Pyrimidine degradation, uracil => 3-hydroxypropanoate (M00939)

## Related pathways
- Pentose phosphate pathway; Arginine biosynthesis; Alanine, aspartate and glutamate metabolism; Valine, leucine and isoleucine degradation; beta-Alanine metabolism
